Organism: Setaria viridis
Source: MapMan bin assignment (PLAZA 5.0)

Genes assigned to this bin (1):
- LOC117855347 (uncharacterized LOC117855347)

MapMan bin: Coenzyme metabolism > iron-sulfur cluster assembly machinery > plastidial SUF system > assembly phase > SUF-BCD scaffold complex > component SUF-B
Identifier: 7.11.1.1.1.1
Parent bin: Coenzyme metabolism > iron-sulfur cluster assembly machinery > plastidial SUF system > assembly phase > SUF-BCD scaffold complex
